Acetyl-CoA biosynthesis in Bacteroides muris (ex Afrizal et al. 2022)

Class: Metabolic intermediate biosynthesis. Proteins placed by automatic annotation (unreviewed entries).

Sub-pathway: acetyl-CoA from acetate
Step 1 of 2: acetate kinase (EC 2.7.2.1). Genes: ackA (E5355_01850, A0A4V3RCN6)
  acetate + ATP = acetyl phosphate + ADP [RHEA:11352]
